A KEGG organism pathway
Organism: Mammaliicoccus vitulinus (Prokaryotes > Bacteria > Bacilli > Mammaliicoccus)
Projected from a reference pathway through KEGG orthologs, so not all of it need apply to this organism.

Reactions
- Succinate + Quinone => Fumarate + Hydroquinone. Quinone + Succinate <=> Hydroquinone + Fumarate (R02164, EC 1.3.5.1). Catalysed by succinate dehydrogenase flavoprotein subunit: sdhA (I6J10_02920); succinate dehydrogenase iron-sulfur subunit: sdhB (I6J10_02925); succinate dehydrogenase cytochrome b subunit: I6J10_02915.

Other genes on the map
- I6J10_01740: NAD(P)/FAD-dependent oxidoreductase [K03885; EC 1.6.5.9]
- I6J10_01755: NAD(P)/FAD-dependent oxidoreductase [K03885; EC 1.6.5.9]
- I6J10_04750: ubiquinol-cytochrome c reductase iron-sulfur subunit [K03886; EC 7.1.1.8]
- I6J10_04745: cytochrome b6 [K03887; EC 7.1.1.8]
- I6J10_04740: c-type cytochrome [K03888; EC 7.1.1.8]
- I6J10_02755: protoheme IX farnesyltransferase [K02257; EC 2.5.1.141]
- I6J10_02775: cytochrome C oxidase subunit IV family protein [K02277; EC 7.1.1.9]
- I6J10_02770: cytochrome c oxidase subunit 3 [K02276; EC 7.1.1.9]
- ctaD (I6J10_02765): cytochrome c oxidase subunit I [K02274; EC 7.1.1.9]
- I6J10_04645: b(o/a)3-type cytochrome-c oxidase subunit 1 [K02274; EC 7.1.1.9]
- coxB (I6J10_02760): cytochrome c oxidase subunit II [K02275; EC 7.1.1.9]
- I6J10_04640: cytochrome c oxidase subunit II [K02275; EC 7.1.1.9]
- I6J10_02750: heme A synthase [K02259; EC 1.17.99.9]
- qoxD (I6J10_02440): cytochrome aa3 quinol oxidase subunit IV [K02829; EC 7.1.1.5]
- qoxC (I6J10_02445): cytochrome aa3 quinol oxidase subunit III [K02828; EC 7.1.1.5]
- qoxB (I6J10_02450): cytochrome aa3 quinol oxidase subunit I [K02827; EC 7.1.1.5]
- qoxA (I6J10_02455): cytochrome aa3 quinol oxidase subunit II [K02826; EC 7.1.1.5]
- I6J10_02595: cytochrome ubiquinol oxidase subunit I [K00425; EC 7.1.1.7]
- I6J10_02600: cytochrome d ubiquinol oxidase subunit II [K00426; EC 7.1.1.7]
- I6J10_07875: F0F1 ATP synthase subunit alpha [K02111; EC 7.1.2.2, 7.2.2.1]
- atpD (I6J10_07865): F0F1 ATP synthase subunit beta [K02112; EC 7.1.2.2, 7.2.2.1]
- I6J10_07870: F0F1 ATP synthase subunit gamma [K02115]
- I6J10_07880: F0F1 ATP synthase subunit delta [K02113]
- I6J10_07860: F0F1 ATP synthase subunit epsilon [K02114]
- atpB (I6J10_07895): F0F1 ATP synthase subunit A [K02108]
- I6J10_07885: F0F1 ATP synthase subunit B [K02109]
- atpE (I6J10_07890): F0F1 ATP synthase subunit C [K02110]
- I6J10_07345: manganese-dependent inorganic pyrophosphatase [K15986; EC 3.6.1.1]
- I6J10_06725: RNA degradosome polyphosphate kinase [K00937; EC 2.7.4.1]

The pathway described above: Oxidative phosphorylation - Mammaliicoccus vitulinus
KEGG pathway mvt00190
Class: Metabolism > Energy metabolism

Modules complete in this genome
- Cytochrome bc1 complex respiratory unit (M00151)
- Cytochrome c oxidase, prokaryotes (M00155)
- Cytochrome aa3-600 menaquinol oxidase (M00416)
- F-type ATPase, prokaryotes and chloroplasts (M00157)
